DNA replication - Betta splendens (Siamese fighting fish)
KEGG pathway bspl03030
Organism: Betta splendens (Siamese fighting fish) (Eukaryotes > Animals > Fishes > other Teleostei)
Projected from a reference pathway through KEGG orthologs, so not all of it need apply to this organism.
Class: Genetic Information Processing > Replication and repair

Genes:
  mcm5 (114860168): DNA replication licensing factor MCM5 [K02209; EC 5.6.2.3]
  mcm7 (114864109): DNA replication licensing factor MCM7 isoform X1 [K02210; EC 5.6.2.3]
  mcm4 (114845074): DNA replication licensing factor MCM4 [K02212; EC 5.6.2.3]
  pola1 (114854102): DNA polymerase alpha catalytic subunit [K02320; EC 2.7.7.7]
  pola2 (114864898): DNA polymerase alpha subunit B [K02321]
  pole (114862903): DNA polymerase epsilon catalytic subunit A [K02324; EC 2.7.7.7]
  pole2 (114848222): DNA polymerase epsilon subunit 2 isoform X1 [K02325; EC 2.7.7.7]
  pole3 (114852065): DNA polymerase epsilon subunit 3 [K02326; EC 2.7.7.7]
  pold1 (114860808): DNA polymerase delta catalytic subunit [K02327; EC 2.7.7.7]
  pold2 (114861917): DNA polymerase delta subunit 2 [K02328]
  mcm2 (114855867): DNA replication licensing factor MCM2 [K02540; EC 5.6.2.3]
  mcm3 (114849558): DNA replication licensing factor MCM3 [K02541; EC 5.6.2.3]
  mcm6 (114844035): DNA replication licensing factor MCM6 [K02542; EC 5.6.2.3]
  prim1 (114859412): DNA primase small subunit [K02684; EC 2.7.7.102]
  prim2 (114870549): DNA primase large subunit [K02685]
  ssbp1 (114862385): single-strand DNA-binding protein [K03111]
  rnaseh1 (114849207): ribonuclease H1 isoform X1 [K03469; EC 3.1.26.4]
  pold3 (114844525): DNA polymerase delta subunit 3 [K03504]
  pold4 (114852241): DNA polymerase delta subunit 4 [K03505]
  pole4 (114854770): DNA polymerase epsilon subunit 4 [K03506; EC 2.7.7.7]
  zgc:110269 (114844247): probable flap endonuclease 1 homolog [K04799; EC 3.1.-.-]
  fen1 (114854655): flap endonuclease 1 [K04799; EC 3.1.-.-]
  pcna (114863028): proliferating cell nuclear antigen [K04802]
  rpa1 (114868384): replication protein A 70 kDa DNA-binding subunit [K07466]
  114869807: replication protein A 70 kDa DNA-binding subunit-like isoform X1 [K07466]
  rpa2 (114843263): replication factor A2 [K10739]
  121202592: replication factor A2 [K10739]
  rpa3 (114865268): replication factor A3 [K10740]
  dna2 (114851779): DNA replication ATP-dependent helicase/nuclease DNA2 isoform X1 [K10742; EC 5.6.2.3, 3.1.-.-]
  rnaseh2a (114866333): ribonuclease H2 subunit A [K10743; EC 3.1.26.4]
  rnaseh2b (114847695): ribonuclease H2 subunit B [K10744]
  rnaseh2c (114864393): ribonuclease H2 subunit C [K10745]
  lig1 (114844510): DNA ligase 1 isoform X1 [K10747; EC 6.5.1.1, 6.5.1.6, 6.5.1.7]
  rfc1 (114858184): replication factor C subunit 1 [K10754]
  rfc4 (114854590): replication factor C subunit 4 isoform X1 [K10755]
  rfc2 (114858490): replication factor C subunit 2 [K10755]
  rfc5 (114861607): replication factor C subunit 5 [K10756]
  rfc3 (114869262): replication factor C subunit 3 [K10756]
